GDP-alpha-D-mannose biosynthesis in Pleionea mediterranea

Class: Nucleotide-sugar biosynthesis. Proteins placed by automatic annotation (unreviewed entries).

Sub-pathway: GDP-alpha-D-mannose from alpha-D-mannose 1-phosphate (GTP route)
Step 1 of 1: mannose-1-phosphate guanylyltransferase (EC 2.7.7.13). Genes: C8D97_106149 (A0A316FQ02)
  alpha-D-mannose 1-phosphate + GTP + H(+) = GDP-alpha-D-mannose + diphosphate [RHEA:15229]
